Pathway: D-Amino acid metabolism - Chloroflexus aggregans
KEGG pathway cag00470
Organism: Chloroflexus aggregans (Prokaryotes > Bacteria > Chloroflexota > Chloroflexus)
Derived from the reference map by orthology, which does not show that the pathway is active here.
Class: Metabolism > Metabolism of other amino acids

[Reactions]
  L-Alanine <=> D-Alanine (R00401, EC 5.1.1.1). Catalysed by Alr-MurF fusion protein: Cagg_2520.
  D-Alanine => D-Alanyl-D-alanine. ATP + 2 D-Alanine <=> ADP + Orthophosphate + D-Alanyl-D-alanine (R01150, EC 6.3.2.4). Catalysed by D-alanine-D-alanine ligase: Cagg_2856.
  D-Glutamine => D-Glutamate. D-Glutamine + H2O <=> D-Glutamate + Ammonia (R01579, EC 3.5.1.2). Catalysed by phosphoribosylformylglycinamidine synthase subunit PurQ / glutaminase: Cagg_2863.
  D-Glutamate => UDP-N-acetylmuramoyl-L-alanyl-D-glutamate. ATP + UDP-N-acetylmuramoyl-L-alanine + D-Glutamate <=> ADP + Orthophosphate + UDP-N-acetylmuramoyl-L-alanyl-D-glutamate (R02783, EC 6.3.2.9). Catalysed by UDP-N-acetylmuramoylalanine--D-glutamate ligase: Cagg_2849.
  L-Glutamate <=> D-Glutamate (R00260, EC 5.1.1.3). Catalysed by glutamate racemase: Cagg_3247.
  meso-2,6-Diaminoheptanedioate => L-Lysine. meso-2,6-Diaminoheptanedioate <=> L-Lysine + CO2 (R00451, EC 4.1.1.20). Catalysed by diaminopimelate decarboxylase: Cagg_3415.
